Glycolysis in Sodalis glossinidius morsitans

Genome GCF_000010085.1 (Gammaproteobacteria); 10 of 18 orthologous groups present.

- Pgi, Glucose-6-phosphate isomerase (COG0166; EC 5.3.1.9): SGP1_RS19795 (WP_011411958.1, 549 aa)
- PfkA, 6-phosphofructokinase, ATP- or PPi-dependent (COG0205; EC 2.7.1.11;EC 2.7.1.90): SGP1_RS20075 (WP_011411990.1, 320 aa)
- RbsK, 6-phosphofructokinase, ribokinase family (COG0524; EC 2.7.1.11): SGP1_RS00485 (WP_011409932.1, 313 aa)
- Fba, Fructose bisphosphate aldolase, class II (COG0191; EC 4.1.2.13): SGP1_RS18435 (WP_011411744.1, 358 aa)
- TpiA, Triosephosphate isomerase (COG0149; EC 5.3.1.1): SGP1_RS20065 (WP_011411988.1, 255 aa)
- GapA, Glyceraldehyde-3-phosphate dehydrogenase (COG0057; EC 1.2.1.12): SGP1_RS11850 (WP_041866934.1, 332 aa)
- Pgk, 3-phosphoglycerate kinase (COG0126; EC 2.7.2.3): SGP1_RS18440 (WP_011411745.1, 387 aa)
- GpmA, Phosphoglycerate mutase, BPG-dependent (COG0588; EC 5.4.2.11): SGP1_RS07615 (WP_011410731.1, 250 aa)
- Eno, Enolase (COG0148; EC 4.2.1.11): SGP1_RS04580 (WP_011410486.1, 433 aa)
- PykF, Pyruvate kinase (COG0469; EC 2.7.1.40): SGP1_RS11280 (WP_011411097.1, 480 aa), SGP1_RS12745 (WP_011411258.1, 470 aa)
Not found in this genome: Glk (COG0837), Hxk (COG5026), OxdD (COG2140), Pfk2 (COG4809), Fba1 (COG3588), FbaB (COG1830), GpmI (COG0696), ApgM (COG3635)
